L-histidine biosynthesis in Bremerella alba

Class: Amino-acid biosynthesis. Proteins placed by automatic annotation (unreviewed entries).

Sub-pathway: L-histidine from 5-phospho-alpha-D-ribose 1-diphosphate
Step 1 of 9: ATP phosphoribosyltransferase (EC 2.4.2.17). Genes: hisG (HOV93_11810, A0A7V8V330)
  1-(5-phospho-beta-D-ribosyl)-ATP + diphosphate = 5-phospho-alpha-D-ribose 1-diphosphate + ATP [RHEA:18473]
Step 2 of 9: phosphoribosyl-ATP diphosphatase (EC 3.6.1.31). Genes: hisE (HOV93_11820, A0A7V8V325)
  1-(5-phospho-beta-D-ribosyl)-ATP + H2O = 1-(5-phospho-beta-D-ribosyl)-5'-AMP + diphosphate + H(+) [RHEA:22828]
Step 3 of 9: phosphoribosyl-AMP cyclohydrolase (EC 3.5.4.19); phosphoribosyl-ATP diphosphatase (EC 3.6.1.31). Genes: hisI (HOV93_26390, A0A7V8V5S0)
  1-(5-phospho-beta-D-ribosyl)-5'-AMP + H2O = 1-(5-phospho-beta-D-ribosyl)-5-[(5-phospho-beta-D-ribosylamino)methylideneamino]imidazole-4-carboxamide [RHEA:20049]
  1-(5-phospho-beta-D-ribosyl)-ATP + H2O = 1-(5-phospho-beta-D-ribosyl)-5'-AMP + diphosphate + H(+) [RHEA:22828]
Step 4 of 9: 1-(5-phosphoribosyl)-5-[(5-phosphoribosylamino)methylideneamino]imidazole-4-carboxamide isomerase (EC 5.3.1.16). Genes: hisA (HOV93_29740, A0A7V8V6D0)
  1-(5-phospho-beta-D-ribosyl)-5-[(5-phospho-beta-D-ribosylamino)methylideneamino]imidazole-4-carboxamide = 5-[(5-phospho-1-deoxy-D-ribulos-1-ylimino)methylamino]-1-(5-phospho-beta-D-ribosyl)imidazole-4-carboxamide [RHEA:15469]
Step 5 of 9: imidazole glycerol-phosphate synthase (EC 4.3.2.10). Genes: hisF (HOV93_03040, A0A7V8V1M2)
  5-[(5-phospho-1-deoxy-D-ribulos-1-ylimino)methylamino]-1-(5-phospho-beta-D-ribosyl)imidazole-4-carboxamide + L-glutamine = D-erythro-1-(imidazol-4-yl)glycerol 3-phosphate + 5-amino-1-(5-phospho-beta-D-ribosyl)imidazole-4-carboxamide + L-glutamate + H(+) [RHEA:24793]
Step 5 of 9: imidazole glycerol-phosphate synthase (EC 4.3.2.10); glutaminase (EC 3.5.1.2). Genes: hisH (HOV93_29730, A0A7V8V6C7)
  5-[(5-phospho-1-deoxy-D-ribulos-1-ylimino)methylamino]-1-(5-phospho-beta-D-ribosyl)imidazole-4-carboxamide + L-glutamine = D-erythro-1-(imidazol-4-yl)glycerol 3-phosphate + 5-amino-1-(5-phospho-beta-D-ribosyl)imidazole-4-carboxamide + L-glutamate + H(+) [RHEA:24793]
  L-glutamine + H2O = L-glutamate + NH4(+) [RHEA:15889]
Step 6 of 9: imidazoleglycerol-phosphate dehydratase (EC 4.2.1.19). Genes: hisB_2 (HOV93_41460, A0A7V8V8K1)
  D-erythro-1-(imidazol-4-yl)glycerol 3-phosphate = 3-(imidazol-4-yl)-2-oxopropyl phosphate + H2O [RHEA:11040]
Step 7 of 9: histidinol-phosphate transaminase (EC 2.6.1.9). Genes: hisC (HOV93_41450, A0A7V8V960)
  L-histidinol phosphate + 2-oxoglutarate = 3-(imidazol-4-yl)-2-oxopropyl phosphate + L-glutamate [RHEA:23744]
Step 9 of 9: histidinol dehydrogenase (EC 1.1.1.23). Genes: hisD (HOV93_41440, A0A7V8V8K5)
  L-histidinol + 2 NAD(+) + H2O = L-histidine + 2 NADH + 3 H(+) [RHEA:20641]
